D-Amino acid metabolism - Chenopodium quinoa (quinoa)
KEGG pathway cqi00470
Organism: Chenopodium quinoa (quinoa) (Eukaryotes > Plants > Eudicots > Goosefoot family)
Projected from a reference pathway through KEGG orthologs, so not all of it need apply to this organism.
Only part of this genome's gene assignments is listed here.
Class: Metabolism > Metabolism of other amino acids

Reactions:
L-Serine <=> D-Serine (R00589, EC 5.1.1.18). Catalysed by serine racemase: 110702457.
LL-2,6-Diaminoheptanedioate <=> meso-2,6-Diaminoheptanedioate (R02735, EC 5.1.1.7). Catalysed by diaminopimelate epimerase: 110694480, 110716401.
